EMBL GEMs Legionella fairfieldensis ATCC 49588, a genome-scale metabolic model of Legionella fairfieldensis ATCC 49588: subsystems with one or two reactions
The model file names no subsystems; reactions are grouped by the subsystem or pathway that their identifiers have in BiGG, VMH, KEGG or MetaCyc, so a group may be only a fragment of its pathway.

1 2 Propanediol Catabolism
- (R)-Propane-1,2-diol -> H2O + Propanal in the cytosol. R Propane 1 2 diol dehydratase, no gene assigned.
- CoA + NAD+ + Propanal <-> H+ + NADH + Propanoyl-CoA in the cytosol. Methylmalonate-semialdehyde dehydrogenase (propanol) (EC 1.2.1.87), encoded by WP_028389430.1.

Aromatic Compounds Degradation, B Ketoadipate pathway
- Succinyl-CoA + 3-Oxoadipate -> 3-Oxoadipyl-CoA + Succinate in the cytosol. 3-oxoadipate CoA-transferase (EC 2.8.3.6), no gene assigned.

Benzoate degradation
- CoA + 3-Oxoadipyl-CoA -> Acetyl-CoA + Succinyl-CoA in the cytosol. 3-oxoadipyl-CoA thiolase (EC 2.3.1.174), encoded by WP_028389538.1.

Aminosugars metabolism
- N-Acetyl-D-glucosamine 6-phosphate <-> N-Acetyl-D-glucosamine 1-phosphate in the cytosol. Phosphoacetylglucosamine mutase (EC 5.4.2.3), no gene assigned.

Fatty Acid Degradation
- Crotonoyl-CoA + H+ + NADH -> Butanoyl-CoA + NAD+ in the cytosol. Acyl-CoA dehydrogenase (butanoyl-CoA) (EC 1.3.99.2), encoded by WP_028389556.1.
- H+ + Trans-Hex-2-enoyl-CoA + NADH -> Hexanoyl-CoA (n-C6:0CoA) + NAD+ in the cytosol. Acyl-CoA dehydrogenase (hexanoyl-CoA) (EC 1.3.1.44), encoded by WP_028388803.1 or WP_028389556.1.

Propanoate metabolism
- ATP + CoA + Propionate (n-C3:0) -> AMP + Propanoyl-CoA + Diphosphate in the cytosol. Acetyl-CoA synthase (propionate) (EC 6.2.1.17), encoded by WP_028387969.1.
- CoA + NAD+ + (S)-Methylmalonate semialdehyde -> CO2 + NADH + Propanoyl-CoA in the cytosol. (S)-Methylmalonate semialdehyde:NAD+ oxidoreductase (CoA-propanoylating) (EC 1.2.1.27), encoded by WP_028389430.1.

Coenzymes and prosthetic groups
- 5-amino-1-(5-phospho-D-ribosyl)imidazole + H2O -> 4-Amino-5-hydroxymethyl-2-methylpyrimidine + Glycolaldehyde + 0.5 O2 + Phosphate in the cytosol. 4 amino 5 hydroxymethyl 2 methylpyrimidine synthetase, no gene assigned.

IMP Biosynthesis
- 5-amino-1-(5-phospho-D-ribosyl)imidazole + CO2 <-> 5-amino-1-(5-phospho-D-ribosyl)imidazole-4-carboxylate + H+ in the cytosol. Phosphoribosylaminoimidazole carboxylase (EC 4.1.1.21), no gene assigned.

Amino Acid Metabolism
- L-Alanine + H2O + NAD+ -> H+ + NADH + Ammonium + Pyruvate in the cytosol. L-alanine dehydrogenase (EC 1.4.1.1), encoded by WP_028388677.1.

Stickland Reaction
- 2-Oxoglutarate + D-Alanine <-> D-Glutamate + Pyruvate in the cytosol. D-alanine transaminase (EC 2.6.1.21), encoded by WP_028387819.1.

Redox Metabolism
- Formaldehyde + H2O + NAD+ -> Formate + 2 H+ + NADH in the cytosol. Aldehyde dehydrogenase  formaldehyde  NAD (EC 1.2.1.46), encoded by WP_028389612.1.

Phenylalanine, tyrosine and tryptophan biosynthesis
- Chorismate + Ammonium -> Anthranilate + H+ + H2O + Pyruvate in the cytosol. Anthranilate synthase 2 (EC 4.1.3.27), no gene assigned.

beta-Alanine metabolism
- Beta-Alanine + Pyruvate <-> L-Alanine + Malonate semialdehyde in the cytosol. B alanine pyruvate aminotransferase (EC 2.6.1.18), no gene assigned.

Nucleotides
- CMP + CTP <-> 2 CDP in the cytosol. Adenylate kinase, encoded by WP_028387620.1.
- CTP + DCMP <-> CDP + DCDP in the cytosol. Adenylate kinase, encoded by WP_028387620.1.

cyanophycin metabolism
- 2 H2O + Cyanophycin (multi-Larginyl-poli [L--aspartic acid]) polimer (n+2) -> L-Arginine + L-Aspartate + Cyanophycin (multi-Larginyl-poli [L--aspartic acid]) polimer (n) in the cytosol. Cyanophycinase, encoded by WP_028388302.1.
- L-Arginine + L-Aspartate + 2 ATP + Cyanophycin (multi-Larginyl-poli [L--aspartic acid]) polimer (n) -> 2 ADP + 2 H+ + 2 Phosphate + Cyanophycin (multi-Larginyl-poli [L--aspartic acid]) polimer (n+2) in the cytosol. Cyanophycin sinthetase, encoded by WP_028388301.1.

UTP/CTP de novo Synthesis
- (S)-Dihydroorotate + Menaquinone 6 <-> Orotate + Menaquinol 6 in the cytosol. DHORD3 (EC 1.3.3.1), no gene assigned.

Riboflavin metabolism
- GTP + 3 H2O -> Formate + 2 H+ + Diphosphate + 2 5 Diamino 6 hydroxy 4 5 phosphoribosylamino pyrimidine in the cytosol. GTP cyclohydrolase II, encoded by WP_028388820.1 or WP_035918051.1.
- H+ + H2O + 2 5 Diamino 6 hydroxy 4 5 phosphoribosylamino pyrimidine -> 5-Amino-6-(5'-phosphoribosylamino)uracil + Ammonium in the cytosol. Diaminohydroxyphosphoribosylaminopyrimidine deaminase, encoded by WP_028388822.1.

Tetrahydrobiopterin
- H+ + NADH + 6,7-Dihydrobiopterin -> NAD+ + Tetrahydrobiopterin in the cytosol. 6,7-dihydropteridine reductase (EC 1.5.1.34), no gene assigned.

Polyprenyl Metabolism
- Farnesyl diphosphate + 7 Isopentenyl diphosphate -> 7 Diphosphate + All trans Decaprenyl diphosphate in the cytosol. Decaprenyl synthase (EC 2.5.1.91), encoded by WP_028388318.1.
- Isopentenyl diphosphate + All trans Decaprenyl diphosphate -> Diphosphate + Undecaprenyl diphosphate in the cytosol. Undecaprenyl-diphosphate synthase, encoded by WP_028388318.1.

Pyrimidine catabolism
- 5,6-dihydrouracil + NADP+ <-> H+ + NADPH + Uracil in the cytosol. Dihydrouracil dehydrogenase (NADP) (EC 1.3.1.2), encoded by WP_028389443.1.

Fatty acid synthesis
- 2 H+ + Malonyl-[acyl-carrier protein] + NADPH + Palmitoyl-ACP (n-C16:0ACP) -> Acyl carrier protein + CO2 + H2O + NADP+ + Cis-octadec-11-enoyl-[acyl-carrier protein] (n-C18:1) in the cytosol. Fatty acid biosynthesis (n-C18:1), no gene assigned.

Methane metabolism
- Formate + NAD+ -> CO2 + NADH in the cytosol. Formate dehydrogenase (EC 1.2.1.2), no gene assigned.

Carbohydrates and related molecules
- H2O + Formamide -> Formate + Ammonium in the cytosol. FORAMD (EC 3.5.1.49), no gene assigned.
- 2-Methylcitrate <-> Methylisocitrate in the cytosol. Methyl cis aconitase, encoded by WP_028389490.1.

Respiratory chain
- NADP+ + Reduced ferredoxin <-> H+ + NADPH + Oxidized ferredoxin in the cytosol. FRDO (EC 1.18.1.2), encoded by WP_028389576.1 and WP_028389577.1.
- D-Lactate + Menaquinone 6 -> Pyruvate + Menaquinol 6 in the cytosol. LDH D1, no gene assigned.

Central Metabolism
- FAD + Glycerol 3-phosphate -> Dihydroxyacetone phosphate + FADH2 in the cytosol. Glycerol-3-phosphate dehydrogenase (FAD) (EC 1.1.99.5), encoded by WP_028387617.1.

Nitrogen metabolism
- CO2 + 5,10-Methylenetetrahydrofolate + NADH + Ammonium -> Glycine + NAD+ + 5,6,7,8-Tetrahydrofolate in the cytosol. GLYCL 2 (EC 2.1.2.10), encoded by WP_028388831.1.
- CO2 + H2O <-> Carbonic acid in the cytosol. Carboxylic acid dissociation, encoded by WP_028387714.1.

Calvin cycle/Pentose phosphate pathway
- (R)-S-Lactoylglutathione <-> Reduced glutathione + Methylglyoxal in the cytosol. Glyoxalase I; Ni-dependent (EC 4.4.1.5), no gene assigned.

Glutathione metabolism
- 2 Reduced glutathione + Hydrogen peroxide -> Oxidized glutathione + 2 H2O in the cytosol. Glutathione peridoxase (EC 1.11.1.9), encoded by WP_051555204.1.

Terpenoid backbone biosynthesis
- Hydroxymethylglutaryl CoA -> Acetoacetate + Acetyl-CoA in the cytosol. Hydroxymethylglutaryl-CoA lyase (EC 4.1.3.4), encoded by WP_028387970.1.

Amino acids and related molecules
- L-Glutamate + 3-(Imidazol-4-yl)-2-oxopropyl phosphate -> 2-Oxoglutarate + H+ + L-Histidinol phosphate in the cytosol. Histidinol phosphate transaminase (EC 2.6.1.9), encoded by WP_028388701.1.
- CoA + NAD+ + S Methylmalonate semialdehyde -> CO2 + NADH + Propanoyl-CoA in the cytosol. Methylmalonate semialdehyde dehydrogenase  acylating, no gene assigned.

Anaplerotic Pathway
- Menaquinol 8 + 2 Pyruvate + Dihydrolipoyl carrier protein LarG <-> 2 D-Lactate + Menaquinone 8 + Lipoyl carrier protein LarG in the cytosol. Lactate dehydrogenase, no gene assigned.

Glycine, serine and threonine metabolism
- NAD+ + Dihydrolipoyl carrier protein LarG -> H+ + NADH + Lipoyl carrier protein LarG in the cytosol. Dihydrolipoamide dehydrogenase, no gene assigned.

Fructose and mannose metabolism
- GTP + H+ + D-Mannose 1-phosphate -> GDP-D-mannose + Diphosphate in the cytosol. Mannose 1 phosphate guanylyltransferase (EC 2.7.7.13), encoded by WP_028388066.1.

Nucleotide Metabolism
- H+ + H2O + 5-Methylcytosine <-> Ammonium + Thymine in the cytosol. 5-Methylcytosine aminohydrolase (EC 3.5.4.1), encoded by WP_028389526.1.

Inositol phosphate metabolism
- D-Glucose 6-phosphate -> 1D-myo-Inositol 1-phosphate in the cytosol. Myo Inositol 1 phosphate synthase (EC 5.5.1.4), no gene assigned.

Inositol Metabolism
- CoA + Malonate semialdehyde + NAD+ -> Acetyl-CoA + CO2 + NADH in the cytosol. Methylmalonate-semialdehyde dehydrogenase (malonic semialdehyde) (EC 1.2.1.27), encoded by WP_028389430.1.

Other
- H+ + Ammonia <-> Ammonium in the cytosol. Ammomnium proton dissociation, spontaneous (no gene).

Biomass and maintenance functions
- ATP + H2O -> ADP + H+ + Phosphate in the cytosol. Nucleoside-triphosphatase (ATP) (EC 3.6.4.9), encoded by WP_028388250.1 or WP_028388666.1 or WP_028389661.1 or WP_035918667.1.
- ATP + H2O -> ADP + H+ + Phosphate in the cytosol. ATP maintenance requirement (EC 3.6.1.15, 3.6.1.3, 3.6.1.5), spontaneous (no gene).

Nitrite metabolism
- Nitrate + Reduced thioredoxin -> H2O + Nitrite + Oxidized thioredoxin in the cytosol. NTRARz, encoded by WP_028388957.1.

Gluconeogenesis
- H+ + Pyruvate + Lipoamide -> CO2 + S-Acetyldihydrolipoamide in the cytosol. Pyruvate dehydrogenase (lipoamide) (EC 1.2.4.1), encoded by WP_028387629.1.
- CoA + S-Acetyldihydrolipoamide <-> Acetyl-CoA + Dihydrolipoamide in the cytosol. Pyruvate dehydrogenase (dihydrolipoamide) reversible (EC 2.3.1.12), encoded by WP_028387628.1.

Homogentisate Pathway
- O2 + L-Phenylalanine + Tetrahydrobiopterin -> H2O + L-Tyrosine + 6,7-Dihydrobiopterin in the cytosol. L-Phenylalanine,tetrahydrobiopterin:oxygen oxidoreductase (4-hydroxylating) Phenylalanine, tyrosine and tryptophan biosynthesis EC:1.14.16.1, encoded by WP_028388074.1.

Respiration
- ATP + Diphosphate -> ADP + Inorganic triphosphate in the cytosol. Polyphosphate kinase, encoded by WP_028389407.1.

Pentose and glucuronate interconversions
- ATP + D-Ribulose -> ADP + H+ + D-Ribulose 5-phosphate in the cytosol. RBK Dr (EC 2.7.1.16, 2.7.1.47), no gene assigned.

Cofactor and Prosthetic Group Metabolism
- Hydrogen peroxide + Reduced thioredoxin -> 2 H2O + Oxidized thioredoxin in the cytosol. Hydrogen peroxide reductase (thioredoxin) (EC 1.11.1.16), encoded by (WP_028387619.1 and WP_028389461.1) or (WP_028388981.1 and WP_028389461.1).

Thiamine metabolism
- H2O + Thiamin -> 4-Amino-5-hydroxymethyl-2-methylpyrimidine + 4-Methyl-5-(2-hydroxyethyl)-thiazole + H+ in the cytosol. Thiaminase (EC 3.5.99.2), encoded by WP_084273805.1.

Sulfur metabolism
- 2 Reduced glutathione + Thiosulfate <-> Oxidized glutathione + Hydrogen sulfide + Sulfite in the cytosol. Thiosulfate Reductase (EC 2.8.1.3), no gene assigned.

Aromatic Compounds Degradation, Toluene Pathway
- H+ + NADH + O2 + Toluene -> H2O + NAD+ + Benzyl alcohol in the cytosol. Toluene monooxygenase  pWW0 (EC 1.14.13, 1.14.13.), no gene assigned.